Gut microbiome atlas model msp_1048: Aminobenzoate degradation
Organism: unclassified Lachnoclostridium (metagenomic species pangenome msp_1048)
6 reactions.
The model file names no subsystems; reactions are grouped by the subsystem or pathway that their identifiers have in BiGG, VMH, KEGG or MetaCyc, so a group may be only a fragment of its pathway.

1. Benzoyl phosphate phosphohydrolase (rxn01034), EC 3.6.1.7
   H2O + Benzoyl phosphate → Phosphate + 2 H+ + Benzoate  (cytosol)

2. anthranilyl-CoA,NADH:oxygen oxidoreductase (de-aromatizing) (rxn02808), EC 1.14.13.40
   2 NADH + O2 + 2 H+ + Anthranilyl-CoA → H2O + 2 NAD + 2-Amino-5-oxo-cyclohex-1-enecarboxy-CoA  (cytosol)

3. anthranilyl-CoA,NADH:oxygen oxidoreductase (de-aromatizing) (rxn02809), EC 1.14.13.40
   2 NADPH + O2 + 2 H+ + Anthranilyl-CoA → H2O + 2 NADP + 2-Amino-5-oxo-cyclohex-1-enecarboxy-CoA  (cytosol)

4. NADPH:p-benzoquinone oxidoreductase (rxn03558), EC 1.6.5.6, 1.6.5.2
   NADPH + H+ + Chinone → NADP + Quinol  (cytosol)

5. Acylamide aminohydrolase (rxn03869), EC 3.5.1.4
   H2O + Benzamide → NH3 + Benzoate  (cytosol)

6. 3-hydroxy-5-oxohexanoyl-CoA:acetate CoA-transferase (rxn07623), EC 2.8.3.8
   Acetyl-CoA + 3-Hydroxy-5-oxohexanoate ⇌ Acetate + 3-Hydroxy-5-oxohexanoyl-CoA  (cytosol)